Pathway: Base excision repair - Arthrobacter woluwensis
KEGG pathway aww03410
Organism: Arthrobacter woluwensis (Prokaryotes > Bacteria > Actinomycetota > Arthrobacter)
Projected from a reference pathway through KEGG orthologs, so not all of it need apply to this organism.
Only part of this genome's gene assignments is listed here.
Class: Genetic Information Processing > Replication and repair

Genes
  xth (G8758_00980): exodeoxyribonuclease III [K01142; EC 3.1.11.2]
  xth (G8758_15675): exodeoxyribonuclease III [K01142; EC 3.1.11.2]
  G8758_12220: DNA-3-methyladenine glycosylase I [K01246; EC 3.2.2.20]
  ligA (G8758_01900): DNA ligase (NAD+) [K01972; EC 6.5.1.2]
  polA (G8758_06045): DNA polymerase I [K02335; EC 2.7.7.7]
  G8758_00450: uracil-DNA glycosylase [K03648; EC 3.2.2.27]
  G8758_03015: DNA-3-methyladenine glycosylase [K03652; EC 3.2.2.21]
  mutM (G8758_07510): bifunctional DNA-formamidopyrimidine glycosylase/DNA-(apurinic or apyrimidinic site) lyase [K10563; EC 3.2.2.23, 4.2.99.18]
  nth (G8758_11390): endonuclease III [K10773; EC 3.2.2.-, 4.2.99.18]
